One subsystem of EMBL GEMs Corynebacterium renale CIP 52 96, a genome-scale metabolic model of Corynebacterium renale CIP 52 96: 11 reactions and 8 genes.
The model file names no subsystems; reactions are grouped by the subsystem or pathway that their identifiers have in BiGG, VMH, KEGG or MetaCyc, so a group may be only a fragment of its pathway.

1. Alanyl aminopeptidase (cys-gly), EC 3.4.13.18
   Cys-Gly + H2O => L-Cysteine + Glycine  (cytosol)
   Genes: WP_048380064.1

2. Cysteine synthase  Thiosulfate, EC 2.5.1.47, 2.5.1.49, 4.2.99.8
   O-Acetyl-L-serine + Reduced thioredoxin + Thiosulfate <=> Acetate + L-Cysteine + H+ + Sulfite + Oxidized thioredoxin  (cytosol)
   Genes: WP_048380712.1

3. Sulfite reductase  NADPH2, EC 1.8.1.2
   5 H+ + 3 NADPH + Sulfite => 3 H2O + Hydrogen sulfide + 3 NADP+  (cytosol)

4. Cysteine synthase, EC 2.5.1.65
   O-Acetyl-L-serine + Hydrogen sulfide => Acetate + L-Cysteine + H+  (cytosol)
   Genes: WP_048380712.1

5. Cysteine synthase, EC 2.5.1.47, 2.5.1.65
   O-Acetyl-L-serine + Hydrogen sulfide => Acetate + L-Cysteine  (cytosol)
   Genes: WP_048380712.1

6. Sulfate adenyltransferase, EC 2.7.7.4
   ATP + GTP + H2O + Sulfate => Adenosine 5'-phosphosulfate + GDP + Phosphate + Diphosphate  (cytosol)
   Genes: WP_048379947.1 or (WP_048381021.1 and WP_048381024.1)

7. Adenylyl-sulfate kinase, EC 2.7.1.25
   Adenosine 5'-phosphosulfate + ATP => ADP + H+ + 3'-Phosphoadenylyl sulfate  (cytosol)
   Genes: WP_048381021.1 and WP_048381024.1

8. Phosphoadenylyl-sulfate reductase (thioredoxin), EC 1.8.4.8
   3'-Phosphoadenylyl sulfate + Reduced thioredoxin => 2 H+ + Adenosine 3',5'-bisphosphate + Sulfite + Oxidized thioredoxin  (cytosol)
   Genes: WP_048381026.1 or WP_048381793.1

9. 3',5'-bisphosphate nucleotidase, EC 3.1.3.7
   H2O + Adenosine 3',5'-bisphosphate => AMP + Phosphate  (cytosol)

10. Serine O-acetyltransferase, EC 2.3.1.30
   Acetyl-CoA + L-Serine <=> O-Acetyl-L-serine + CoA  (cytosol)
   Genes: WP_048380714.1

11. O-acetyl-L-serine sulfhydrylase, EC 2.5.1.47
   O-Acetyl-L-serine + Thiosulfate => Acetate + S-Sulfo-L-cysteine  (cytosol)
   Genes: WP_048380712.1

Subsystem: Cysteine Metabolism